Taurine biosynthesis in Crypturellus undulatus

Class: Organosulfur biosynthesis. Proteins placed by automatic annotation (unreviewed entries).

Sub-pathway: hypotaurine from L-cysteine
Step 1 of 2: cysteine dioxygenase (EC 1.13.11.20). Genes: Cdo1 (CRYUND_R01727, A0A7K4LTD4)
  L-cysteine + O2 = 3-sulfino-L-alanine + H(+) [RHEA:20441]
